EMBL GEMs Francisella philomiragia subsp philomiragia ATCC 25017: Alanine and Aspartate Metabolism
Organism: Francisella philomiragia subsp philomiragia ATCC 25017
9 reactions and 12 genes.
The model file names no subsystems; reactions are grouped by the subsystem or pathway that their identifiers have in BiGG, VMH, KEGG or MetaCyc, so a group may be only a fragment of its pathway.

- L-Alanine <-> D-Alanine in the cytosol. Alanine racemase (EC 5.1.1.1), encoded by WP_012279677.1 or WP_012279983.1.
- 2-Oxoglutarate + L-Alanine <-> L-Glutamate + Pyruvate in the cytosol. L-alanine transaminase (EC 2.6.1.2), encoded by IMS64_RS01755 [WP_004286435_1].
- 2-Oxoglutarate + L-Aspartate <-> L-Glutamate + Oxaloacetate in the cytosol. Aspartate transaminase (EC 2.6.1.1), encoded by IMS64_RS01755 [WP_004286435_1] or WP_012280299.1 or WP_012280670.1.
- 4-Phospho-L-aspartate + H+ + NADPH -> L-Aspartate 4-semialdehyde + NADP+ + Phosphate in the cytosol. Aspartate semialdehyde dehydrogenase  irreversible (EC 1.2.1.11), encoded by WP_012279814.1.
- L-Asparagine + H2O -> L-Aspartate + Ammonium in the periplasm. L-asparaginase (EC 3.5.1.38), encoded by WP_012279788.1 or WP_012280849.1.
- L-Asparagine + H2O -> L-Aspartate + Ammonium in the cytosol. L-asparaginase (EC 3.5.1.38), encoded by WP_012279763.1 or WP_012279788.1 or WP_012280820.1 or WP_012280849.1.
- L-Aspartate + ATP + L-Glutamine + H2O -> AMP + L-Asparagine + L-Glutamate + H+ + Diphosphate in the cytosol. Asparagine synthase (glutamine-hydrolysing) (EC 6.3.5.4), encoded by WP_012280807.1.
- L-Aspartate + ATP + Ammonium -> AMP + L-Asparagine + H+ + Diphosphate in the cytosol. Asparagine synthetase (EC 6.3.1.1), encoded by WP_012279788.1.
- L-Aspartate + H2O + O2 -> Hydrogen peroxide + Ammonium + Oxaloacetate in the cytosol. L-aspartate oxidase (EC 1.4.3.2), encoded by WP_012281124.1.